SHN3 targets
Arabidopsis thaliana, PlantRegMap

Transcription factor gene: AT5G25390

Targets with a motif in open or footprinted chromatin (1429):
Cand6, AT1G78840, CYP81D3, CAND1, AT3G24190, PFK2, AT3G06600, AT4G12710, ABCI11, AT3G18957, AT4G14840, AT5G22320, PME44, AT2G35810, AT3G26480, AXS1, emb2737, AT5G47030, ILR1, AT3G01130, PRA1.F4, NHL8, ATE2, AT1G11280, CYP78A9,
PIA1, AT3G50337, AGP18, AT2G46230, AT4G12010, ATMAK3, AT3G15251, PRA1.E, AT2G43700, AT1G06210, AT3G61105, AT1G71350, AT1G20760, AT2G42230, AT3G24150, AT1G55930, AT3G62950, AT4G10750, AT3G44190, OCT3, AT3G50010, RPT5B, HVA22H, AT5G65445, AT4G02210,
AT3G61010, AT1G75640, TIC21, AT5G63290, AT3G13500, AT3G58140, AT1G67890, FLD, AT2G40760, G4, AT5G02950, AT4G33905, AT1G12470, STY17, FRI, FER3, AT5G05550, AT3G52960, SULA, AT1G04420, AT5G14080, GEM, AT1G36732, AT4G39040, HUB2,
ORC1A, AT3G61080, AT3G61100, AT5G25240, FMO GS-OX5, AT1G20490, AT3G29310, J2, AT5G02870, AT3G02010, TAF12, AT1G33290, AT1G52930, AT5G41265, AT3G25430, AT1G12830, AT5G15220, AT1G79075, AT1G44960, AT4G01865, XXT4, AT1G77370, AT3G12502, KCS14, AT1G16270,
AT2G27310, AT3G11640, LFR, AT2G32560, RBL2, AT3G25160, AT1G20290, AT5G05965, AT5G42110, AT2G32415, APS4, ATZW10, DET3, RLK4, AT3G58110, AT1G70590, FCLY, AT3G61825, AT2G28200, MAP65-1, CIPK26, CID9, PHT3;1, AT2G32070, AT1G33415,
HSFA3, NMT1, AT3G06570, AT1G01448, PR4, AT2G42240, YLMG2, GID1C, AT5G67411, AT1G20480, AT1G72500, CER9, AT4G02580, AT1G51580, LGT9, AT2G25520, AT5G18800, IRX9-L, AT3G44430, AT2G19910, AT1G69070, SAR1, KRP6, AT1G24350, AT1G48200,
AT1G49380, AT1G03150, MSR1, AT4G38660, AT3G50140, NPX1, AT5G53800, DMS11, AT4G28020, EYE, RLP31, AT5G55580, SCRL7, TTA2, AT4G23103, AT5G02570, AT2G27505, AT1G07820, AT3G51265, SINAT2, NRPB2, AT5G49100, CKA3, AT2G44255, AT3G13275,
AT4G01023, AT5G24340, CPK4, MYB77, AT5G11650, AT1G64618, AT1G65070, DAA1, AT5G62950, AT3G54930, AT1G55625, AT1G03650, MAML-4, UBP13, TBL27, ATSTE24, AT2G35040, AT2G05220, AT3G17710, AT5G01595, AT3G14595, AT3G26630, AT2G31610, AT3G08600, AT3G04850,
AT4G23330, AT3G27990, SLG1, AT3G57460, CNGC18, CALS1, cpHsc70-1, STK, AT5G57890, AT5G14140, CID8, AT5G60963, AT1G49640, AT1G62422, AT3G01800, AT2G45860, VRN1, GSTU13, AT5G52380, ENO1, AT1G62421, CBL3, AT5G13760, AT2G03240, AT1G54820,
CUE1, AT4G36520, AT2G06000, AT1G09110, AT5G48980, AT5G38510, SIP2, PRA7, AT1G07119, NHX6, AT3G03150, AT1G20300, CYCD3;3, SDG20, AT4G11930, AT3G25660, AT4G31520, AT5G48835, AT3G44010, BPM4, AT5G49560, AT1G06200, AT1G48950, AT4G28180, AT2G20784,
CXIP1, AT1G27420, AT3G56130, AT1G78265, AT3G19360, AT3G10030, AT4G19150, AT5G27970, AT4G18530, AT1G74370, MDHAR, ATMRK1, PERK14, AT2G43690, AT1G51370, SPX4, AT1G78140, CSLC5, ABCA2, AT2G04540, PLA-I{beta]2, GLB1, MIR165a, AT5G60760, AT5G62580,
AT5G17900, AT5G51110, AT5G65575, AT5G57610, AT1G44780, RPS28, MSR2, CCR3, AT4G26555, AT4G05460, AT5G51080, AT1G16570, AT5G28500, AT2G29770, AT2G20970, AT5G10710, AT5G65400, AT4G24090, AT1G14990, AT5G28262, AT4G34090, AT2G24395, MEF14, MEF29, AT5G05520,
AT1G54110, HSF3, AT5G05670, PP2-A7, GTE6, SNX2b, MGT2, AT1G22320, ATML1, AT5G35100, AT1G03610, AT4G22760, RPS10B, ABO5, AT4G33355, AT1G27480, AT3G09500, AT5G64430, NAGK, PMSR1, AT3G55780, NF-YC11, TIM23-1, CLPB4, AT2G19920,
AT1G02040, AT1G14060, EIP9, RS27A, UKL3, TOPP3, AT4G24330, PAT1, AT4G13710, RIBA3, AT3G01790, BRU6, AT2G35050, AT1G13910, AT3G61550, AT5G15190, AT5G10700, MGT7, EMB2421, AMK2, AT4G38280, AT3G19002, SDIR1, AT3G23750, ATAF1,
AT5G27730, AT1G26470, AT4G17410, BGAL16, GALT1, AT2G20870, COQ3, ERO2, AT5G58330, NF-YB11, CLPX, AT4G14900, AT2G33140, UDG4, AT5G16220, AT4G14390, AT4G26542, AT4G31530, AT1G80890, AT1G03570, PGLP2, AT4G22120, AT1G02740, AT4G00895, IAA19,
AT1G12020, MHX, AT3G45050, AT5G60000, REV7, AT3G11591, HVA22K, CFM2, AT4G35985, MGDC, AT4G20840, AT2G44660, IAA13, TAF15, AT1G26660, AT5G18920, AT5G06330, FACE2, OFP12, LBD1, AT1G20410, AT1G74060, AT5G65260, SNL6, AT2G01060,
AT5G52530, AT1G67190, emb2734, AT5G66860, AT5G15950, AT2G41650, PLS, AT5G58110, AUX1, scpl50, GSTF10, MYB120, AT5G41650, AT1G07990, AT3G62200, AT1G16650, AT2G24990, SIP3, AT1G61450, AT5G64730, AT5G47930, EMB3143, AT5G15948, GAPC1, AT4G08580,
AT2G17975, ABCI20, FAP1, AT3G13700, RWA3, ATL8, ADF6, AT4G25680, PDIL5-1, AT2G22088, OTP43, GDPD5, ASA1, AT1G71420, AT5G62970, CINV2, AT1G61770, AT3G05250, AT2G45530, VSR5, ARC3, AT4G18520, AT1G13030, Fes1C, IMD2,
AT4G16510, AT1G16020, TTN5, AT3G02390, AT4G02220, GSR 1, AT3G50790, AT3G12260, AT1G53200, AT5G40400, GOX1, AT5G51150, AT2G23321, LTPG1, PDE320, AT1G21350, AT5G07960, ZFP7, AT4G21300, FBA4, AT5G50360, AT1G74630, AtSPO22, ROS3, AT1G20750,
EIL1, AT1G78730, AT5G51540, AT2G43030, FUG1, FEI1, CINV1, AT5G15870, ABCI17, AT3G04350, AT1G27750, AT5G03905, OXA1, RABB1C, AT3G13070, 2-Cys Prx B, ELF4, AT5G06280, EMB1674, AT3G52742, AT1G67792, SDN2, AT3G14067, AT1G52550, AT2G46160,
COL3, AT4G25885, AT1G11970, TOC75-III, SEC8, AT1G18680, OEP6, AT1G10330, AT5G09830, AT5G53340, CPR5, AT4G21110, AT1G18560, AT5G63370, AT1G11710, AT3G24840, AT3G12510, AT3G08505, AT2G17020, ELF5A-1, AT3G63290, LACS6, ACX2, AT5G63000, AT1G75335,
THY-2, AT2G42650, EMB1075, ACLA-3, AT3G46750, PIP2A, PD1, HXK2, AT5G38212, AT4G39838, CYP71B6, AT4G36660, AT1G22610, NFXL2, ATL43, AT2G40020, AT1G27470, AT5G08540, AT4G17760, TY1, RUS2, SHS1, AT4G17390, ATS1, AT5G48830,
AT2G36240, AT1G45160, AT2G18410, AT4G30990, PEP, AT5G65207, CIPK4, AT4G25386, AT5G38990, GYRB1, GLP5, AT5G45580, AT1G79290, AT3G01705, AT1G54310, ELF7, AT5G48530, AT1G23280, AT3G13440, AT1G14810, GGH3, AT4G14805, AT3G62422, AT2G39000, AT3G11250,
AT5G67220, AT4G17085, AT4G26225, CPB, AT3G61790, PDE331, LON4, AT3G63390, AT3G56120, DIR6, HMGB2, AT1G73885, SEP3, AT4G39600, AT4G37380, AT5G59600, AT2G18400, STOP1, AT5G06120, CPSUFE, WRKY25, AT5G01175, AT2G46420, ADT2, AT5G59840,
OCT4, AT5G19900, THM1, AT3G01360, AT5G08110, AT1G28530, AT3G02080, AT3G61260, AT3G60300, AT3G48490, AT3G51270, AT5G46030, AT2G36430, AT1G36730, AT1G53785, AT5G41640, ACC1, AT5G24879, AT2G36300, AT5G42950, AT2G25740, AT5G02815, FIB2, AT1G18460, ATL63,
AGL26, AT3G15260, AT3G51320, GPCR, BGAL8, AT1G01940, AT2G33840, AGG3, AT5G02280, VPS15, AT1G60080, EULS3, AT1G07650, AT1G62970, AT3G52285, AT1G69050, AT4G34910, AT3G60960, AT1G02816, SNRK2.5, AT5G26731, PSAH2, AT3G51325, AT3G52860, AT3G13277,
NF-YC1, AT3G03160, FLA20, AtPOT1b, AT3G13223, AT5G15880, AT3G53690, TRZ3, AT3G56300, ARFC1, EDA9, STN8, AT3G58450, AT3G57440, PGPS2, AT1G48550, LWD2, IMS1, DPMS1, AT5G66080, AT5G04440, AT5G61170, AT1G31410, RDUF2, AT1G48315,
AT4G14820, AT3G47630, CA1, AT5G40520, AT3G22415, XDH2, PMP, AT5G08415, AT3G02760, AT1G77040, AT5G05985, SUS3, AT1G06900, AT5G45490, AT5G14730, AT5G65615, AGP5, AT5G14030, G6PD4, FUS9, ABCE3, XRN2, BTF3, AT4G26230, AT2G34970,
AT2G37110, AT1G27090, AT1G05562, AT3G09410, ACT8, AT1G05840, AT5G19050, AT3G22100, AT3G62370, AT4G31740, AT3G29305, DHDPS1, PPT1, AT5G12320, EMB2762, AT5G01910, AT5G49040, AT3G22980, AT2G23348, AT5G01940, AT3G24480, AT4G39320, AT2G41178, AT5G62840, AT1G72810,
TOP3A, SBI1, AT5G41270, AT5G04885, AT4G36390, ORP1A, NRT1.5, AT1G12800, AT5G59060, SETH3, SNM1, AT3G63003, FOLB1, AT1G71430, AT5G02220, EBS5, AT5G04050, AT3G17640, AT2G36200, GH9B18, AT4G36050, LHB1B1, BAM7, PUX5, AT1G73710,
AT2G42920, PAP8, AT3G19630, AT3G60150, AT5G16420, LHCB2.1, ARF17, IDA, AT5G38810, AT4G34480, AT1G05720, AT1G01930, AT1G33330, AT3G56020, MHK, FRS5, PAP15, MEF19, ARR6, AT5G19025, c-NAD-MDH1, AT4G33040, PTM, RANGAP1, AT1G64563,
AT3G28720, CIPK7, AT5G51740, AT2G18740, AT1G18830, AT5G09876, AT5G58530, NBP35, ELO3, AT1G49150, AT4G14145, AT5G39410, AT1G06840, AT3G47610, AT4G29700, AT1G11960, AT4G22290, AT3G27270, AT3G57570, AT1G20515, AT1G15045, AT1G09230, AT4G25710, AT1G49170, AT2G04235,
AT1G77420, AT1G19290, EMP1, AT5G59740, AT2G30945, AT4G27660, AT3G04590, AT5G47180, AT1G12211, AT3G62620, AT5G11490, HB20, PUR ALPHA-1, AT3G18840, AT1G21000, PTAC17, AT5G03350, AT3G19970, AT3G09580, AT1G05350, AT4G02820, AT1G44770, CWLP, PUT5, NIG,
AT2G35220, LPA66, MIR414, UBC2, NRAMP6, PFD3, AT3G25910, AT3G25210, MIR848, AT3G12965, AT2G47890, AT1G11230, AT3G18230, AT4G26480, AT1G06002, AT5G01710, AT-HF, AT3G16160, IRX14, AT1G56180, NAC014, LSF1, AT5G08500, AT3G02650, AT1G76590,
AT5G18200, AT2G41760, AT2G30362, AT1G11640, MOS7, AT3G62360, RHC2A, AT2G42720, FBA2, LHCA4, AT1G66250, EMB2757, IDH-V, NDL1, PCB2, AT5G16860, OTLD1, CUL1, ATSLY1, AT3G09860, AT3G54000, AT5G09540, RPL24, KCS4, DREB1A,
MET18, CYCD2;1, AT1G67300, LBD29, AT4G03405, CAB1, AT3G12970, AT3G15290, emb1427, AT4G33960, AT3G17620, KDTA, AT5G61412, PPR40, TERT, HD2B, AT2G04230, AT4G10740, PABN1, AT3G17626, AT3G19740, FPS1, AT2G36690, AT5G49500, EIF3E,
AT1G02960, AT3G27050, BAG6, AT4G20310, AT5G23535, AT1G02890, MLH1, AT2G20635, AT5G57950, U6acat, ENODL7, AT1G73940, AT5G40500, APC7, AT1G76170, AT2G21720, AT4G13720, PHT4;5, AT5G51140, PLDEPSILON, AT3G20930, TBL1, AT2G33180, sks17, AT5G52180,
AT3G42150, PEX11E, AT1G21770, AT1G56150, PAP2, AT4G25290, AT1G49650, AT5G59070, AT5G53110, PIN3, THO5, AT5G53850, SC35, CYP96A12, AT5G65120, AT3G30380, DiT1, AT5G09655, D2HGDH, MORF6, AT1G15230, SRF8, INO80, AT2G32430, AT2G37580,
FIP2, HCEF1, AT1G49140, PRA1.A2, AT1G08845, AT2G22530, AT3G60480, AT3G62810, PAPS2, ACS4, AT2G25320, MED22B, AT5G20700, AT3G10720, AT5G17370, AT1G28815, TPR3, AT3G20260, PHYD, AGP17, AT2G40460, AT4G31360, AT1G48560, AT1G16445, AT2G01080,
AT2G47844, ISPF, AT2G44730, ELF4-L1, AT2G17030, AT3G52130, AT2G41190, AT1G52170, AT2G37478, AT2G01710, FBS4, AT3G63480, RABA2D, AT3G25805, PRMT3, AT1G61880, AT1G12244, AT1G47970, AT3G45830, BON2, A/N-InvA, AT1G20420, AT4G21720, AT1G10720, AT3G49100,
FSD3, AT4G29870, PUB39, AT5G58450, UGLYAH, AT5G18661, AT5G06560, DRM2, AT1G79060, AT1G72130, AT3G48020, AT5G07900, AT2G20920, AT3G14920, AT3G06780, BAS1, AT5G22340, MTM1, AT3G05570, AT5G53070, AT4G03460, P5CS2, RPL27AB, AT2G31740, AT3G51980,
AT1G52220, AT5G41170, AT3G45820, AT3G48460, AT1G20691, AT2G39975, AT3G15280, BZIP53, AT5G07135, AT5G23700, AT2G43800, BEE2, AT5G18790, PNM1, TT5, NLA, UGD2, OTC, AT5G19960, AT1G64583, AT1G20580, AT5G51770, AT1G14640, EXO84B, AT2G44820,
PWP2, AT5G15910, AT3G24860, CYP79B3, AT1G27200, AT1G71490, AT2G23390, AT5G62290, AT1G19485, AT2G25800, AT1G15470, AT2G26030, AT4G27050, AT3G55160, AT4G11300, AT4G20300, AT2G40010, AT3G29330, AT4G15160, CRF1, AT5G13780, AT5G51010, AT3G55050, AT5G11840, GSL05,
AT1G05280, AT1G29240, AT5G41860, ATXR6, PP2A-1, PGSIP2, AT5G04480, TRFL7, AT4G24025, DET1, AT1G16100, AT1G55880, AT2G37195, AT5G04047, SK20, ARP6, AT5G01712, AT2G01820, AT1G01725, CYCP1;1, AT4G01310, UBP7, AT2G27480, NOXY2, AT5G17847,
AT5G19300, AT1G11220, AT2G23070, AT5G14710, AT5G42470, AT4G25719, AT2G26810, AT5G25070, ABA1, SEN2, CAT5, AT1G68140, EGY1, DUO3, SECE1, AT3G05858, GLCAK, AT1G51650, AT1G69300, SMO2-1, AT3G50230, AT3G47530, AT1G04945, AT4G20030, AT3G57490,
AT3G14380, EDA10, FUS5, MES9, CRK24, AT5G56460, AT4G35295, IDD5, TED7, AT5G58480, HDA08, LCL1, AT1G19430, 4CL1, AT1G48210, AT4G23930, TIM, AT5G25080, RWA4, AT3G04160, AT5G02480, bHLH11, Tic20-I, NF-YB2, AT3G20270,
SMP1, LEJ1, FES1, AN, AT1G33250, PTP1, SRFR1, RIN1, AT1G56190, AT5G66540, AT5G42940, AT1G02180, AT3G42630, AT4G01400, APG10, AGK2, AT2G37480, AT4G21926, GIP1, PAB4, AT2G32090, EC1.5, AT3G11100, RPL4, PYL5,
AT1G28540, AT5G63010, UKL4, UREF, AT2G35859, TTG1, AT5G08420, AT1G15240, AT3G60590, PUB22, AT3G58660, LHCB4.2, AT3G18870, GLN1.3, AT1G56130, AT3G19560, AT1G70640, AT1G72510, AT1G03140, AT3G45040, AT5G06890, AGP10, AT3G10860, PK1B, AT2G36030,
AT3G50860, AT3G13650, AT2G31940, AT1G14780, PRR9, AT5G40530, AT2G14255, POR C, AT2G37470, AT5G59395, AT2G29679, AT1G15430, AT4G00893, AT5G09370, emb2411, AT1G25275, AT3G03100, AT4G17560, RIN4, AT4G12005, WRKY19, SUC2, AT3G18950, AT3G18410, CRR3,
AT2G02400, AT5G48200, SEC15B, CXE13, AT1G53780, GAE1, AT4G18465, AT3G63400, AFH1, ESP1, SMO1-2, FHY1, AT2G31018, RTFL12, AT5G58340, AT2G45290, AT1G10320, AT1G03560, CHR18, AT5G11480, AQI, AT1G30755, PUB23, HEN2, AT3G46450,
AT4G16141, AT5G41612, AT1G32530, AT5G59020, AT3G26890, RLP16, PUB49, AT1G56350, GT2, FER4, NUDX25, AT5G54860, AT5G53330, SAG29, AT5G44090, APPR6, AT5G09445, AT5G48730, AT1G19490, CSD2, PHR1, ISI1, AT4G15830, AT5G14850, AT5G06350,
G3Pp4, AT3G55890, AT4G18460, AT5G13720, AT1G20550, FIO1, AT2G21780, PRORP2, APK2B, AT4G17180, AT5G57345, CPK1, AT1G23970, XXT5, NDB2, GG1, AT2G28920, AT5G58412, UCNL, FHIT, AT1G17330, SOS5, LCD1, AT5G43680, AT3G63510,
CYCA1;2, AT4G01897, p24beta2, AT1G48640, AT3G12590, CKS, AT5G18140, AT1G10652, AT5G09840, AT1G14345, AT5G67170, CESA2, AT2G37035, AT5G38520, AT2G36854, RS31a, AT2G01070, GATA17, AT5G24880, AT2G35795, AT2G21290, ALDH7B4, AT1G75370, DEAR2, AT5G63300,
CLPR4, AT1G07830, AT2G15320, AT3G56270, GYRB2, AT1G68980, AT5G47090, GAT1_2.1, AT3G23690, LRP1, ATSIK, AT1G08710, SK21, RLP51, CBL, tny, AT3G12835, FtsHi1, AT5G42440, AT3G21295, AT1G68440, UBP17, PDV2, UGD1, PPR336,
AT5G07890, OEP7, AT5G40640, P5CS1, AT3G01060, AT3G04780, BGLU46, FLA15, SAUR9, AT3G24506, AT1G04910, ISPD, AT2G20605, RUS6, MMZ2, AT3G13980, HAM2, AT1G03290, AT1G30890, AT4G25070, NRAMP1, AT5G62060, AT1G72190, CXIP4, ARK2,
AT3G59068, AT2G31600, AT2G13550, FLA2, AT3G26700, AT5G65540, AT1G17520, AT2G02440, AT2G47660, LBD11, AT1G48580, RMA3, AT1G34110, AT4G25300, MIR156h, AT5G14050, AT5G44450, AT1G13820, AT4G32350, UNE2, AT1G05370, GSL8, AT2G35490, AT5G05510, TLP11,
AHL22, AT5G08340, AT5G03100, DRB4, AT1G15930, AT2G26110, AT1G65032, AT1G51980, ASN3, KMS2, AT4G15520, AT5G37930, AT2G43140, AT3G60490, AT1G77480, AT5G56140, TEX1, AT3G25716, AT1G61030, AT2G01300, ANT1, AT5G18850, AT5G27390, AT5G27920, AT1G13040,
AT1G02190, AT1G55890, CRK36, AT5G55220
